A KEGG organism pathway
Organism: Pseudorhizobium flavum (Prokaryotes > Bacteria > Alphaproteobacteria > Pseudorhizobium)
Genes are placed on KEGG's reference pathway by orthology. The organism may not use every step.
Only part of this genome's gene assignments is listed here.

## Genes
- RFYW14_02216: NAD-dependent DNA ligase LigA [K01972; EC 6.5.1.2]
- RFYW14_01279: replicative DNA helicase [K02314; EC 5.6.2.3]
- RFYW14_02318: DNA primase [K02316; EC 2.7.7.101]
- RFYW14_00090: DNA polymerase I [K02335; EC 2.7.7.7]
- RFYW14_01455: DNA polymerase III subunit alpha [K02337; EC 2.7.7.7]
- RFYW14_00258: DNA polymerase III subunit beta [K02338; EC 2.7.7.7]
- RFYW14_01306: DNA polymerase III subunit chi [K02339; EC 2.7.7.7]
- RFYW14_03704: DNA polymerase III subunit delta [K02340; EC 2.7.7.7]
- RFYW14_01844: DNA polymerase III subunit delta' [K02341; EC 2.7.7.7]
- RFYW14_02215: DNA polymerase III subunit epsilon [K02342; EC 2.7.7.7]
- RFYW14_03718: DNA polymerase III subunit epsilon [K02342; EC 2.7.7.7]
- RFYW14_03965: DNA polymerase III subunit epsilon [K02342; EC 2.7.7.7]
- RFYW14_04099: 3'-5' exonuclease [K02342; EC 2.7.7.7]
- RFYW14_00061: DNA polymerase III subunit gamma\/tau [K02343; EC 2.7.7.7]
- RFYW14_00817: ribonuclease HI [K03469; EC 3.1.26.4]
- RFYW14_00744: ribonuclease HII [K03470; EC 3.1.26.4]

This pathway is DNA replication - Pseudorhizobium flavum.
KEGG pathway rfv03030
Class: Genetic Information Processing > Replication and repair
